Threonine biosynthesis from homoserine

Organism: Aegilops tauschii
Source: Plant Reactome R-ATA-1119262; GO: L-threonine biosynthetic process (GO:0009088)

Inferred computationally, by protein orthology, from the curated rice pathway; names of forms and residue numbers follow that pathway's proteins.

Part of: Amino acid biosynthesis

Steps in order:

Step 1: homoserine kinase
Inputs: homoserine + ATP
Outputs: O-phospho-L-homoserine + ADP
Compartment: plastid stroma
Catalyst: Homologues of GHMP kinases ATP-binding protein (LOC_OS02G58510.1) [cytosol], homoserine kinase activity (EC 2.7.1.39)
Where:
  homoserine = L-homoserine
  Homologues of GHMP kinases ATP-binding protein (LOC_OS02G58510.1) = any of AET2Gv21039500, AET6Gv21012900
Follows, from another pathway: homoserine dehydrogenase (in Homoserine biosynthesis)
Leads to: step 2

Step 2: threonine synthase
Inputs: O-phospho-L-homoserine + H2O
Outputs: Pi + L-Thr
Compartment: cytosol
Catalyst: threonine synthase, threonine synthase activity (EC 4.2.3.1)
Where:
  L-Thr = L-threonine zwitterion
  threonine synthase = any of AET3Gv20629700, AET1Gv20896400

Participating genes (4): AET1Gv20896400, AET2Gv21039500, AET3Gv20629700, AET6Gv21012900